Fructose and mannose metabolism - Actinoplanes oblitus
KEGG pathway aou00051
Organism: Actinoplanes oblitus (Prokaryotes > Bacteria > Actinomycetota > Actinoplanes)
Derived from the reference map by orthology, which does not show that the pathway is active here.
Only part of this genome's gene assignments is listed here.
Class: Metabolism > Carbohydrate metabolism

## GDP-Man biosynthesis, Fru-6P => GDP-Man (module M01000, complete in this genome)
1. D-Fructose 6-phosphate <=> D-Mannose 6-phosphate. D-Mannose 6-phosphate <=> D-Fructose 6-phosphate (R00772, EC 5.3.1.8). Catalysed by mannose-6-phosphate isomerase: manA (ACTOB_000891); glucose/mannose-6-phosphate isomerase: ACTOB_000889.
2. D-Mannose 6-phosphate <=> D-Mannose 1-phosphate (R01818, EC 5.4.2.8). Catalysed by phosphomannomutase: ACTOB_000887, ACTOB_008075.
3. D-Mannose 1-phosphate => GDP-mannose. GTP + D-Mannose 1-phosphate <=> Diphosphate + GDP-mannose (R00885, EC 2.7.7.13). Catalysed by mannose-1-phosphate guanylyltransferase: ACTOB_000871.

## Further reactions
  D-Fructose => D-Fructose 6-phosphate. ATP + D-Fructose <=> ADP + D-Fructose 6-phosphate (R00760, EC 2.7.1.4). Catalysed by fructokinase: ACTOB_001863, ACTOB_004250, ACTOB_004999.
  D-Fructose 6-phosphate => D-Fructose 1,6-bisphosphate. ATP + D-Fructose 6-phosphate <=> ADP + D-Fructose 1,6-bisphosphate (R00756, EC 2.7.1.11). Catalysed by ATP-dependent phosphofructokinase / diphosphate-dependent phosphofructokinase: ACTOB_001653.
  D-Fructose 1,6-bisphosphate => D-Fructose 6-phosphate. D-Fructose 1,6-bisphosphate + H2O <=> D-Fructose 6-phosphate + Orthophosphate (R00762, EC 3.1.3.11). Catalysed by fructose-1,6-bisphosphatase II: glpX (ACTOB_008038).
  D-Fructose 6-phosphate <=> D-Fructose 1,6-bisphosphate. Diphosphate + D-Fructose 6-phosphate <=> Orthophosphate + D-Fructose 1,6-bisphosphate (R00764, EC 2.7.1.90). Catalysed by ATP-dependent phosphofructokinase / diphosphate-dependent phosphofructokinase: ACTOB_001653.
  D-Fructose 1,6-bisphosphate <=> D-Glyceraldehyde 3-phosphate. D-Fructose 1,6-bisphosphate <=> Glycerone phosphate + D-Glyceraldehyde 3-phosphate (R01068, EC 4.1.2.13). Catalysed by fructose-bisphosphate aldolase, class II: fbaA (ACTOB_000105), ACTOB_003996.
  D-Glyceraldehyde 3-phosphate <=> Glycerone phosphate (R01015, EC 5.3.1.1). Catalysed by triosephosphate isomerase (TIM): tpiA (ACTOB_001816).
  D-Fructose 1-phosphate <=> Glycerone phosphate + D-Glyceraldehyde (R02568, EC 4.1.2.13). Catalysed by fructose-bisphosphate aldolase, class II: fbaA, ACTOB_003996.
  D-Fructose 1-phosphate => D-Fructose 1,6-bisphosphate. ATP + D-Fructose 1-phosphate <=> ADP + D-Fructose 1,6-bisphosphate (R13203, EC 2.7.1.56). Catalysed by 1-phosphofructokinase: ACTOB_001472, ACTOB_006642.
  1,4-beta-D-Mannan => D-Mannose. 1,4-beta-D-Mannan + (n-1) H2O <=> n D-Mannose (R01332, EC 3.2.1.78). Catalysed by mannan endo-1,4-beta-mannosidase: ACTOB_004327, ACTOB_004497; mannan endo-1,4-beta-mannosidase: ACTOB_005479.
  L-Rhamnose <=> L-Rhamnulose (R02437, EC 5.3.1.14). Catalysed by L-rhamnose isomerase / sugar isomerase: rhaI (ACTOB_002455).
  L-Rhamnulose => L-Rhamnulose 1-phosphate. ATP + L-Rhamnulose <=> ADP + L-Rhamnulose 1-phosphate (R03014, EC 2.7.1.5). Catalysed by rhamnulokinase: ACTOB_002299.
  D-Sorbitol <=> D-Fructose. D-Sorbitol + NAD+ <=> D-Fructose + NADH + H+ (R00875, EC 1.1.1.14). Catalysed by L-iditol 2-dehydrogenase: ACTOB_006638.
  alpha-D-Glucose <=> D-Fructose (R00878, EC 5.3.1.5). Catalysed by xylose isomerase: xylA (ACTOB_001071).
  D-Sorbitol => alpha-D-Glucose. D-Sorbitol + Oxygen <=> alpha-D-Glucose + Hydrogen peroxide (R11620, EC 1.1.3.41). Catalysed by alditol oxidase: ACTOB_001044.
  L-Fucose => L-Fucono-1,5-lactone. L-Fucose + NAD+ <=> L-Fucono-1,5-lactone + NADH + H+ (R08926, EC 1.1.1.122). Catalysed by D-threo-aldose 1-dehydrogenase: ACTOB_004516.
  L-Fucono-1,5-lactone => L-Fuconate. L-Fucono-1,5-lactone + H2O <=> L-Fuconate (R10689, EC 3.1.1.120). Catalysed by L-fucono-1,5-lactonase: ACTOB_004515, ACTOB_004792.
  L-Fuconate => 2-Dehydro-3-deoxy-L-fuconate. L-Fuconate <=> 2-Dehydro-3-deoxy-L-fuconate + H2O (R03688, EC 4.2.1.68). Catalysed by L-fuconate dehydratase: ACTOB_004793.
  Mannitol => D-Mannitol 1-phosphate. Protein N(pi)-phospho-L-histidine + Mannitol <=> Protein histidine + D-Mannitol 1-phosphate (R02704, EC 2.7.1.197). Catalysed by mannitol PTS system EIIA component: ACTOB_006639; mannitol PTS system EIICBA or EIICB component: ACTOB_006641.

## Modules complete in this genome
  GDP-Man biosynthesis, Fru-6P => GDP-Man (M01000)
